Peptidoglycan recycling in Arcticibacter pallidicorallinus

Class: Cell wall biogenesis. Proteins placed by automatic annotation (unreviewed entries).

Member: anhydro-N-acetylmuramic acid kinase (EC 2.7.1.170). Genes: anmK (B0I27_103361, A0A2T0U7Q0), anmK (B0I27_101235, A0A2T0UBF0)
  1,6-anhydro-N-acetyl-beta-muramate + ATP + H2O = N-acetyl-D-muramate 6-phosphate + ADP + H(+) [RHEA:24952]
